Nicotinate and nicotinamide metabolism in Kosakonia radicincitans
Subsystem of 283686.18 (emmamglass/ProbioticsAndWomensHealth), a genome-scale metabolic model of Kosakonia radicincitans. It holds 24 reactions and 38 genes.
The model file names no subsystems; reactions are grouped by the subsystem or pathway that their identifiers have in BiGG, VMH, KEGG or MetaCyc, so a group may be only a fragment of its pathway.
The model names genes by KEGG entries, such as dti:Desti_0417. These are probably homologs, not this organism's own genes.

1. 6-oxo-1,4,5,6-tetrahydronicotinate amidohydrolase (rxn07774_c), EC 3.5.2.18
   2-Formylglutarate + NH3 => 1,4,5,6-Tetrahydro-6-oxonicotinate + 2 H2O  (cytosol)
   Genes: dti:Desti_0417

2. L-aspartate:NADP+ oxidoreductase (deaminating) (rxn05117_c), EC 1.4.1.21
   NADP + L-Aspartate <=> NADPH + H+ + Iminoaspartate  (cytosol)
   Genes: ldn:H9L06_04415

3. Quinolinate Synthase (rxn20661_c), EC 2.5.1.72
   Iminoaspartate + Glycerone-phosphate => Quinolinate + 2 H2O + Phosphate + H+  (cytosol)
   Genes: saga:M5M_19155 or krd:A3780_06785

4. L-aspartate:NAD+ oxidoreductase (deaminating) (rxn05119_c), EC 1.4.1.21
   NAD + L-Aspartate <=> NADH + H+ + Iminoaspartate  (cytosol)
   Genes: ldn:H9L06_04415

5. Rxnbwi-19.X (rxn38696_c), EC 2.7.1.23
   ATP + NAD <=> NADP + ADP + H+  (cytosol)
   Genes: kor:AWR26_06240

6. Nad(P)(+) Transhydrogenase (B-Specific) (rxn32580_c), EC 1.6.1.1, 1.6.1.2, 1.6.1.3
   NAD + NADPH <=> NADH + NADP  (cytosol)
   Genes: krd:A3780_10010 or krd:A3780_10015 or krd:A3780_25375

7. NAD diphosphatase (rxn38181_c), EC 3.6.1.22, 3.6.1.9
   H2O + NAD => AMP + 2 H+ + Nicotinamide ribonucleotide  (cytosol)
   Genes: krd:A3780_03400 or krd:A3780_25995 or mpa:MAP_3299c

8. Nicotinamide ribonucleotide phosphohydrolase (rxn30860_c), EC 3.1.3.5
   Nicotinamide ribonucleotide + H2O <=> N-Ribosylnicotinamide + Phosphate  (cytosol)
   Genes: krd:A3780_19275 or krd:A3780_04915 or krd:A3780_15445 or bln:Blon_2163 or krd:A3780_02225 or hip:CGSHiEE_04680 or krd:A3780_22975 or bih:BIP78_1623

9. N-ribosylnicotinamide ribohydrolase (rxn15165_c), EC 3.2.2.-, 3.2.2.1
   H2O + N-Ribosylnicotinamide => H+ + Nicotinamide + beta-D-Ribofuranose  (cytosol)
   Genes: ppe:PEPE_0161

10. Nicotinamidase (rxn38280_c), EC 3.5.1.19, 3.5.1.4
   Nicotinamide + H2O <=> NH3 + Niacin  (cytosol)
   Genes: teu:TEU_04895 or krd:A3780_09250

11. Nicotinate Phosphoribosyltransferase (rxn31946_c), EC 2.4.2.11
   PPi + Nicotinate ribonucleotide <=> Niacin + PRPP  (cytosol)
   Genes: aaxa:NCTC10138_01451 or krd:A3780_07895

12. Nicotinamide-D-Ribonucleotide:Diphosphate Phospho-Alpha-D-Ribosyltransferase (rxn00941_c), EC 2.4.2.12
   PRPP + Nicotinamide => PPi + Nicotinamide ribonucleotide  (cytosol)
   Genes: krd:A3780_22805

13. Nicotinamide-D-ribonucleotide amidohydrolase (rxn01669_c), EC 3.5.1.42
   H2O + Nicotinamide ribonucleotide <=> NH3 + Nicotinate ribonucleotide  (cytosol)
   Genes: panp:PSNIH2_18440 or krd:A3780_18480 or shl:Shal_4097

14. Nicotinate D-ribonucleotide phosphohydrolase (rxn02400_c), EC 3.1.3.5
   Nicotinate ribonucleotide + H2O => Nicotinate D-ribonucleoside + Phosphate  (cytosol)
   Genes: krd:A3780_19275 or krd:A3780_04915 or krd:A3780_15445 or bln:Blon_2163 or krd:A3780_02225 or hip:CGSHiEE_04680 or krd:A3780_22975 or bih:BIP78_1623

15. Nicotinate D-ribonucleoside:orthophosphate ribosyltransferase (rxn01647_c), EC 2.4.2.1
   Nicotinate D-ribonucleoside + Phosphate <=> H+ + Niacin + Ribose 1-phosphate  (cytosol)
   Genes: apv:Apar_0977 or krd:A3780_02275

16. N-Ribosylnicotinamide:orthophosphate ribosyltransferase (rxn01646_c), EC 2.4.2.1
   Phosphate + N-Ribosylnicotinamide <=> H+ + Nicotinamide + Ribose 1-phosphate  (cytosol)
   Genes: apv:Apar_0977 or krd:A3780_02275

17. Atp:Nicotinamide-Nucleotide Adenylyltransferase, Nucleus (rxn35310_c), EC 2.7.7.1, 2.7.7.18
   ATP + Nicotinate ribonucleotide => Deamido-NAD + PPi  (cytosol)
   Genes: gdj:Gdia_1083 or bgo:BM43_5977 or krd:A3780_02300 or krd:A3780_06390

18. Deamino-NAD+ nucleotidohydrolase (rxn02154_c), EC 3.6.1.22, 3.6.1.9
   H2O + Deamido-NAD <=> AMP + 2 H+ + Nicotinate ribonucleotide  (cytosol)
   Genes: krd:A3780_03400 or krd:A3780_25995 or mpa:MAP_3299c

19. Nad(+) Synthetase (rxn32216_c), EC 6.3.1.5, 6.3.5.1
   ATP + NH3 + Deamido-NAD => NAD + PPi + AMP + 2 H+  (cytosol)
   Genes: kor:AWR26_14845

20. Nad(+) Synthase (Glutamine-Hydrolysing) (rxn33083_c), EC 6.3.5.1
   H2O + ATP + L-Glutamine + Deamido-NAD => NAD + PPi + AMP + L-Glutamate + 2 H+  (cytosol)
   Genes: lhk:LHK_01269

21. Atp:Nicotinamide-Nucleotide Adenylyltransferase, Nucleus (rxn35311_c), EC 2.7.7.1, 2.7.7.18
   ATP + Nicotinamide ribonucleotide <=> NAD + PPi  (cytosol)
   Genes: gdj:Gdia_1083 or bgo:BM43_5977 or krd:A3780_02300 or krd:A3780_06390

22. ATP:N-ribosylnicotinamide 5'-phosphotransferase (rxn01671_c), EC 2.7.1.22
   ATP + N-Ribosylnicotinamide <=> ADP + H+ + Nicotinamide ribonucleotide  (cytosol)
   Genes: krd:A3780_02300

23. L-Aspartate Oxidase (rxn20003_c), EC 1.4.3.16
   O2 + L-Aspartate => H2O2 + Iminoaspartate  (cytosol)
   Genes: krd:A3780_17390

24. 2,6-dihydroxypseudooxynicotinehydrolase (rxn07346_c), EC 3.7.1.-, 3.7.1.19
   2,6-Dihydroxypseudooxynicotine + H2O <=> 4-Methylaminobutyrate + 2,6-Dihydroxypyridine + H+  (cytosol)
   Genes: arx:ARZXY2_4560

Genes: krd:A3780_19275, krd:A3780_04915, krd:A3780_15445, bln:Blon_2163, krd:A3780_02225, hip:CGSHiEE_04680, krd:A3780_22975, bih:BIP78_1623, aaxa:NCTC10138_01451, krd:A3780_07895, saga:M5M_19155, krd:A3780_06785, teu:TEU_04895, krd:A3780_09250, dti:Desti_0417, ldn:H9L06_04415, krd:A3780_22805, panp:PSNIH2_18440, krd:A3780_18480, shl:Shal_4097, gdj:Gdia_1083, bgo:BM43_5977, krd:A3780_02300, krd:A3780_06390, ppe:PEPE_0161, kor:AWR26_06240, krd:A3780_10010, krd:A3780_10015, krd:A3780_25375, krd:A3780_03400, krd:A3780_25995, mpa:MAP_3299c, krd:A3780_17390, arx:ARZXY2_4560, kor:AWR26_14845, apv:Apar_0977, krd:A3780_02275, lhk:LHK_01269